Organism: Devosia aurantiaca. Proteins placed by automatic annotation (unreviewed entries).

Sub-pathway: sn-glycerol 3-phosphate from glycerol
Step 1 of 1: glycerol kinase (EC 2.7.1.30). Genes: glpK (G5575_06240, A0A6M1SQ44)
  glycerol + ATP = sn-glycerol 3-phosphate + ADP + H(+) [RHEA:21644]

Pathway: glycerol degradation via glycerol kinase pathway (polyol metabolism) in Devosia aurantiaca.
